Organism: Manihot esculenta
Source: MapMan bin assignment (MapMan store resource 540)

Genes assigned to this bin (3):
- LOC110630793 (protein BONZAI 1)
- manes.08g125100
- LOC110617374 (protein BONZAI 2)

MapMan bin: Multi-process regulation > Programmed Cell Death (PCD) system > suppressor (BON)
Identifier: 27.2.4
Parent bin: Multi-process regulation > Programmed Cell Death (PCD) system
